TFAP2C: predicted functional interactions
Reactome functional interaction network. Organism: Homo sapiens.

TFAP2C has a predicted functional interaction (classifier score) with COL3A1 (0.91), FOXE1 (0.89), HIRA (0.89), HOXB4 (0.89), MEIS2 (0.89), SF3B1 (0.89), UTF1 (0.88).